A KEGG organism pathway
Organism: Phocaeicola coprophilus (Prokaryotes > Bacteria > Bacteroidota > Phocaeicola)
Derived from the reference map by orthology, which does not show that the pathway is active here.

Interactions and regulation (reference wiring, genes placed by orthology)
Key: -> activation, -| inhibition, => induced expression, =| repressed expression, --- binding, -+- dissociation, ..> indirect effect, -/- lost interaction, ... state change.
I6J50_13785 [MMAB] -> Cob(II)alamin (binding/association)
Cobamide coenzyme -> mutA/scpA
Cobamide coenzyme --- meaB
meaB --- mutA/scpA

Genes
I6J50_13785: cob(I)yrinic acid a,c-diamide adenosyltransferase [K00798; EC 2.5.1.17]
meaB (I6J50_00005): methylmalonyl Co-A mutase-associated GTPase MeaB [K07588; EC 3.6.5.-]
mutA (I6J50_11235): methylmalonyl-CoA mutase small subunit [K01847; EC 5.4.99.2]
scpA (I6J50_11240): methylmalonyl-CoA mutase [K01847; EC 5.4.99.2]
metH (I6J50_02785): methionine synthase [K00548; EC 2.1.1.13]

This pathway is Cobalamin transport and metabolism - Phocaeicola coprophilus.
KEGG pathway pcop04980
Class: Organismal Systems > Digestive system
